EMBL GEMs Hamadaea tsunoensis DSM 44101: Lysine biosynthesis
Organism: Hamadaea tsunoensis DSM 44101
3 reactions and 2 genes.
The model file names no subsystems; reactions are grouped by the subsystem or pathway that their identifiers have in BiGG, VMH, KEGG or MetaCyc, so a group may be only a fragment of its pathway.

reaction | equation | compartment | EC | gene rule | PMID
THPAT: L-2,3,4,5-tetrahydrodipicolinate N2-acetyltransferase | Acetyl-CoA + H2O + 2,3,4,5-Tetrahydrodipicolinate → Coenzyme A + N-Acetyl-L-2-amino-6-oxopimelate | cytosol | 2.3.1.89 | WP_027343672.1 | -
ADAPAT: E N-acetyl-L,L-diaminopimelate aminotransferase | L-Glutamate + N-Acetyl-L-2-amino-6-oxopimelate ⇌ 2-Oxoglutarate + N6-Acetyl-LL-2,6-diaminoheptanedioate | cytosol | 2.6.1.- | WP_027345074.1 | -
DAPDA: N-acetyl-L,L-diaminopimelate deacetylase | H2O + N6-Acetyl-LL-2,6-diaminoheptanedioate ⇌ LL-2,6-Diaminoheptanedioate + Acetate | cytosol | 3.5.1.47 | - | -

Genes: WP_027345074.1, WP_027343672.1